# Amino sugar and nucleotide sugar metabolism - Butyrivibrio fibrisolvens
KEGG pathway bfi00520
Organism: Butyrivibrio fibrisolvens (Prokaryotes > Bacteria > Clostridia > Butyrivibrio)
Projected from a reference pathway through KEGG orthologs, so not all of it need apply to this organism.
Class: Metabolism > Glycan biosynthesis and metabolism

[UDP-Galf biosynthesis, UDP-Glc => UDP-Galf (module M01004, complete in this genome)]
1) UDP-glucose <=> UDP-alpha-D-galactose (R00291, EC 5.1.3.2). Catalysed by UDP-glucose 4-epimerase: CIY_20640.
2) UDP-alpha-D-galactose <=> UDP-alpha-D-galactofuranose (R00505, EC 5.4.99.9). Catalysed by UDP-galactopyranose mutase: CIY_28160.

[UDP-MurNAc biosynthesis, Fru-6P => UDP-MurNAc (module M00995, partly present)]
1) D-Fructose 6-phosphate => D-Glucosamine 6-phosphate. L-Glutamine + D-Fructose 6-phosphate <=> L-Glutamate + D-Glucosamine 6-phosphate (R00768, EC 2.6.1.16). Catalysed by glutamine---fructose-6-phosphate transaminase (isomerizing): CIY_26250.
2) D-Glucosamine 6-phosphate <=> alpha-D-Glucosamine 1-phosphate. alpha-D-Glucosamine 1-phosphate <=> D-Glucosamine 6-phosphate (R02060, EC 5.4.2.10). Catalysed by phosphoglucosamine mutase: CIY_28230.
3) alpha-D-Glucosamine 1-phosphate => N-Acetyl-alpha-D-glucosamine 1-phosphate. Acetyl-CoA + alpha-D-Glucosamine 1-phosphate <=> CoA + N-Acetyl-alpha-D-glucosamine 1-phosphate (R05332, EC 2.3.1.157). Catalysed by glucosamine-1-phosphate N-acetyltransferase: CIY_16790.
4) N-Acetyl-alpha-D-glucosamine 1-phosphate => UDP-N-acetyl-alpha-D-glucosamine. Reaction R00416. No gene is listed for this step.
5) UDP-N-acetyl-alpha-D-glucosamine => UDP-N-acetyl-3-(1-carboxyvinyl)-D-glucosamine. Phosphoenolpyruvate + UDP-N-acetyl-alpha-D-glucosamine <=> UDP-N-acetyl-3-(1-carboxyvinyl)-D-glucosamine + Orthophosphate (R00660, EC 2.5.1.7). Catalysed by UDP-N-acetylglucosamine 1-carboxyvinyltransferase: CIY_06420.
6) UDP-N-acetyl-3-(1-carboxyvinyl)-D-glucosamine => UDP-N-acetylmuramate. UDP-N-acetylmuramate + NAD+ <=> UDP-N-acetyl-3-(1-carboxyvinyl)-D-glucosamine + NADH + H+ (R03191, EC 1.3.1.98). Catalysed by UDP-N-acetylmuramate dehydrogenase: CIY_02690. Alternatively: UDP-N-acetylmuramate + NADP+ <=> UDP-N-acetyl-3-(1-carboxyvinyl)-D-glucosamine + NADPH + H+ (R03192, EC 1.3.1.98). Catalysed by UDP-N-acetylmuramate dehydrogenase: CIY_02690.

[UDP-Glc biosynthesis, Glc => UDP-Glc (module M00549, partly present)]
1) alpha-D-Glucose => alpha-D-Glucose 6-phosphate. ATP + alpha-D-Glucose <=> ADP + alpha-D-Glucose 6-phosphate (R01786, EC 2.7.1.2). Catalysed by glucokinase: CIY_06820.
2) alpha-D-Glucose 6-phosphate <=> D-Glucose 1-phosphate. D-Glucose 1-phosphate <=> alpha-D-Glucose 6-phosphate (R00959, EC 5.4.2.2). Catalysed by phosphoglucomutase: CIY_04690, CIY_10220.
3) D-Glucose 1-phosphate <=> UDP-glucose. Reaction R00289. No gene is listed for this step.

[Further reactions]
UDP-glucose => UDP-glucuronate. UDP-glucose + H2O + 2 NAD+ <=> UDP-glucuronate + 2 NADH + 2 H+ (R00286, EC 1.1.1.22). Catalysed by UDPglucose 6-dehydrogenase: CIY_26160.
alpha-D-Galactose => alpha-D-Galactose 1-phosphate. ATP + alpha-D-Galactose <=> ADP + alpha-D-Galactose 1-phosphate (R01092, EC 2.7.1.6). Catalysed by galactokinase: CIY_29760.
Chitobiose => N-Acetyl-D-glucosamine. Chitobiose + H2O <=> 2 N-Acetyl-D-glucosamine (R00022, EC 3.2.1.52). Catalysed by beta-N-acetylhexosaminidase: CIY_19220.
alpha-D-Glucose 6-phosphate <=> beta-D-Fructose 6-phosphate (R02740, EC 5.3.1.9). Catalysed by glucose-6-phosphate isomerase: CIY_28610.
alpha-D-Glucose 6-phosphate <=> D-Fructose 6-phosphate (R13199, EC 5.3.1.9). Catalysed by glucose-6-phosphate isomerase: CIY_28610.
D-Glucose 1-phosphate <=> ADP-glucose. ATP + D-Glucose 1-phosphate <=> Diphosphate + ADP-glucose (R00948, EC 2.7.7.27). Catalysed by glucose-1-phosphate adenylyltransferase: CIY_06620, CIY_06630, CIY_09130, CIY_09140, CIY_09150.
1,4-beta-D-Xylan => D-Xylose. D-Xylose + 1,4-beta-D-Xylan <=> 1,4-beta-D-Xylan + H2O (R01433, EC 3.2.1.37). Catalysed by xylan 1,4-beta-xylosidase: CIY_10110.
UDP-L-arabinose <=> UDP-L-arabinofuranose (R09009, EC 5.4.99.9). Catalysed by UDP-galactopyranose mutase: CIY_28160.
Arabinan => L-Arabinose. Arabinan + H2O <=> Arabinan + L-Arabinose (R01762, EC 3.2.1.55). Catalysed by alpha-L-arabinofuranosidase: CIY_12790, CIY_14200; arabinoxylan arabinofuranohydrolase: CIY_23730.
D-Fructose => D-Fructose 6-phosphate. ATP + D-Fructose <=> ADP + D-Fructose 6-phosphate (R00760, EC 2.7.1.4). Catalysed by fructokinase: CIY_12040, CIY_23540.
D-Glucose => alpha-D-Glucose 6-phosphate. Protein N(pi)-phospho-L-histidine + D-Glucose <=> Protein histidine + alpha-D-Glucose 6-phosphate (R02738, EC 2.7.1.199). Catalysed by glucose PTS system EIICBA or EIICB component: CIY_15670.

[Modules complete in this genome]
UDP-Galf biosynthesis, UDP-Glc => UDP-Galf (M01004)
